Lipopolysaccharide Biosynthesis / Recycling in Catellicoccus marimammalium M35 04 3
Subsystem of EMBL GEMs Catellicoccus marimammalium M35 04 3, a genome-scale metabolic model of Catellicoccus marimammalium M35 04 3. It holds 4 reactions.
The model file names no subsystems; reactions are grouped by the subsystem or pathway that their identifiers have in BiGG, VMH, KEGG or MetaCyc, so a group may be only a fragment of its pathway.

1. Galactosyltransferase LPS O antigen biosynthesis (OGLT)
   Undecaprenyl phosphate + UDPgalactose → UMP + Undecaprenyl-diphosphate-galactose  (cytosol)

2. Rhamnosyl transferase LPS O antigen biosynthesis (ORLT)
   DTDP-L-rhamnose + Undecaprenyl-diphosphate-galactose → DTDP + H+ + Undecaprenyl-diphosphate-galactose-rhamnose  (cytosol)

3. Mannosyl transferase LPS O antigen biosynthesis (OMLT)
   GDP-D-mannose + Undecaprenyl-diphosphate-galactose-rhamnose → GDP + H+ + Undecaprenyl-diphosphate-galactose-rhamnose-mannose  (cytosol)

4. Abequosyl transferase LPS O antigen biosynthesis (OALT)
   Undecaprenyl-diphosphate-galactose-rhamnose-mannose + CDP-abequose → CDP + H+ + Undecaprenyl diphosphate galactose-rhamnose-mannose-abequose  (cytosol)